Glycolate biosynthesis in Spiribacter salilacus

Class: Organic acid metabolism. Proteins placed by automatic annotation (unreviewed entries).

Sub-pathway: glycolate from 2-phosphoglycolate
Step 1 of 1: phosphoglycolate phosphatase (EC 3.1.3.18). Genes: GH984_04625 (A0A6N7QRB9)
  2-phosphoglycolate + H2O = glycolate + phosphate [RHEA:14369]
